Cationic antimicrobial peptide (CAMP) resistance - Candidatus Blochmanniella camponoti
KEGG pathway bhb01503
Organism: Candidatus Blochmanniella camponoti (Prokaryotes > Bacteria > Enterobacteria > Blochmanniella)
The steps and any description are KEGG's general ones. This genome's genes are matched to them by orthology.
Class: Human Diseases > Drug resistance: antimicrobial

Interactions and regulation (reference wiring, genes placed by orthology)
- Key: -> activation, -| inhibition, => induced expression, =| repressed expression, --- binding, -+- dissociation, ..> indirect effect, -/- lost interaction, ... state change.
- lpxA -> KDO2-lipid A

Genes
- lpxA (M9394_03035): UDP-N-acetylglucosamine acyltransferase [K00677; EC 2.3.1.129]
- M9394_01980: N-acetylmuramoyl-L-alanine amidase [K01448; EC 3.5.1.28]
- dsbA (M9394_01525): protein dithiol oxidoreductase (disulfide-forming) [K03673; EC 1.8.4.15]
